AGORA2 Dehalobacterium formicoaceticum DMC: Transport, extracellular
Organism: Dehalobacterium formicoaceticum DMC
107 reactions and 67 genes.

- 1,2-Diacyl-sn-glycerol (dioctadecanoyl, n-C18:0) [extracellular space] -> 1,2-Diacyl-sn-glycerol (dioctadecanoyl, n-C18:0) [cytosol]. 1,2 diacylglycerol transport (extracellular to cytoplasm, n-C18:0), no gene assigned.
- meso-2,6-Diaminoheptanedioate [extracellular space] + H+ [extracellular space] <-> meso-2,6-Diaminoheptanedioate [cytosol] + H+ [cytosol]. meso-2,6-Diaminoheptanedioate transport via proton symport, reversible, no gene assigned.
- Acetate [extracellular space] <-> Acetate [cytosol]. acetate transporter, no gene assigned.
- Adenosylcobalamin [extracellular space] + ATP [cytosol] + H2O [cytosol] -> Adenosylcobalamin [cytosol] + ADP [cytosol] + H+ [cytosol] + phosphate [cytosol]. Adenosylcobalamin transport via ABC system, encoded by (CEQ75_RS10625 or CEQ75_RS06385) and (CEQ75_RS07845 or CEQ75_RS06390) and (CEQ75_RS06380 or CEQ75_RS07935).
- L-alanyl-L-aspartate [extracellular space] + ATP [cytosol] + H2O [cytosol] -> ADP [cytosol] + L-alanyl-L-aspartate [cytosol] + H+ [cytosol] + phosphate [cytosol]. L-alanyl-L-aspartate transport via ABC system, encoded by CEQ75_RS08025 or CEQ75_RS01205 or CEQ75_RS08020 or CEQ75_RS01215.
- L-alanyl-L-glutamine [extracellular space] + ATP [cytosol] + H2O [cytosol] -> ADP [cytosol] + L-alanyl-L-glutamine [cytosol] + H+ [cytosol] + phosphate [cytosol]. L-alanyl-L-glutamine transport via ABC system, encoded by CEQ75_RS08025 or CEQ75_RS01205 or CEQ75_RS08020 or CEQ75_RS01215.
- L-alanyl-L-glutamate [extracellular space] + ATP [cytosol] + H2O [cytosol] -> ADP [cytosol] + L-alanyl-L-glutamate [cytosol] + H+ [cytosol] + phosphate [cytosol]. L-alanyl-L-glutamate transport via ABC system, encoded by CEQ75_RS08025 or CEQ75_RS01205 or CEQ75_RS08020 or CEQ75_RS01215.
- L-alanylglycine [extracellular space] + ATP [cytosol] + H2O [cytosol] -> ADP [cytosol] + L-alanylglycine [cytosol] + H+ [cytosol] + phosphate [cytosol]. L-alanylglycine transport via ABC system, encoded by CEQ75_RS08025 or CEQ75_RS01205 or CEQ75_RS08020 or CEQ75_RS01215.
- L-alanyl-L-histidine [extracellular space] + ATP [cytosol] + H2O [cytosol] -> ADP [cytosol] + L-alanyl-L-histidine [cytosol] + H+ [cytosol] + phosphate [cytosol]. L-alanyl-L-histidine transport via ABC system, encoded by CEQ75_RS08025 or CEQ75_RS01205 or CEQ75_RS08020 or CEQ75_RS01215.
- L-alanyl-L-leucine [extracellular space] + ATP [cytosol] + H2O [cytosol] -> ADP [cytosol] + L-alanyl-L-leucine [cytosol] + H+ [cytosol] + phosphate [cytosol]. L-alanyl-L-leucine transport via ABC system, encoded by CEQ75_RS08025 or CEQ75_RS01205 or CEQ75_RS08020 or CEQ75_RS01215.
- L-alanyl-L-threonine [extracellular space] + ATP [cytosol] + H2O [cytosol] -> ADP [cytosol] + L-alanyl-L-threonine [cytosol] + H+ [cytosol] + phosphate [cytosol]. L-alanyl-L-threonine transport via ABC system, encoded by CEQ75_RS08025 or CEQ75_RS01205 or CEQ75_RS08020 or CEQ75_RS01215.
- Allantoin [extracellular space] + H+ [extracellular space] <-> Allantoin [cytosol] + H+ [cytosol]. Allatoin transport in via proton symport, encoded by CEQ75_RS07285.
- Arsenobetaine [extracellular space] + H+ [extracellular space] <-> Arsenobetaine [cytosol] + H+ [cytosol]. arsenobetaine transport in via proton symport, encoded by CEQ75_RS08885 or CEQ75_RS14805 or CEQ75_RS06310.
- L-asparagine [extracellular space] + H+ [extracellular space] <-> L-asparagine [cytosol] + H+ [cytosol]. L-asparagine reversible transport via proton symport, no gene assigned.
- ATP [cytosol] + Biotin [extracellular space] + H2O [cytosol] -> ADP [cytosol] + Biotin [cytosol] + H+ [cytosol] + phosphate [cytosol]. Biotin transport via ABC system, encoded by CEQ75_RS05375.
- ATP [cytosol] + butanesulfonate [extracellular space] + H2O [cytosol] -> ADP [cytosol] + butanesulfonate [cytosol] + H+ [cytosol] + phosphate [cytosol]. butanesulfonate transport via ABC system, encoded by unknown genes and CEQ75_RS09645.
- Benzamide [extracellular space] + H+ [extracellular space] <-> Benzamide [cytosol] + H+ [cytosol]. Benzamide transport via proton symport, no gene assigned.
- benzoate [cytosol] -> benzoate [extracellular space]. beta-glucuronidase reaction product export Benzoate, no gene assigned.
- calcium(2+) [extracellular space] + H+ [cytosol] -> calcium(2+) [cytosol] + H+ [extracellular space]. Calcium transport via proton antiport, irreversible, no gene assigned.
- ATP [cytosol] + Cob(I)alamin [extracellular space] + H2O [cytosol] -> ADP [cytosol] + Cob(I)alamin [cytosol] + H+ [cytosol] + phosphate [cytosol]. Cob(1)alamin transport via ABC system (EC 3.6.3.33), encoded by (CEQ75_RS06380 or CEQ75_RS07935) and unknown gene and (CEQ75_RS06390 or CEQ75_RS07845) and (CEQ75_RS06385 or CEQ75_RS10625).
- ATP [cytosol] + Cob(II)alamin [extracellular space] + H2O [cytosol] -> ADP [cytosol] + Cob(II)alamin [cytosol] + H+ [cytosol] + phosphate [cytosol]. Cob(II)alamin transport via ABC system, encoded by (CEQ75_RS10625 or CEQ75_RS06385) and (CEQ75_RS07845 or CEQ75_RS06390) and (CEQ75_RS06380 or CEQ75_RS07935).
- ATP [cytosol] + Cadmium [cytosol] + H2O [cytosol] -> ADP [cytosol] + Cadmium [extracellular space] + H+ [cytosol] + phosphate [cytosol]. cadmium transport out via ABC system (EC 3.6.3.3, 3.6.3.46), encoded by CEQ75_RS11485 or CEQ75_RS16155 or CEQ75_RS07430.
- ATP [cytosol] + L-cysteinylglycine [extracellular space] + H2O [cytosol] -> ADP [cytosol] + L-cysteinylglycine [cytosol] + H+ [cytosol] + phosphate [cytosol]. L-cysteinylglycine transport via ABC system, encoded by CEQ75_RS08025 or CEQ75_RS01205 or CEQ75_RS08020 or CEQ75_RS01215.
- Choline [extracellular space] + H+ [extracellular space] <-> Choline [cytosol] + H+ [cytosol]. choline transport via proton symport, reversible, encoded by CEQ75_RS06025.
- CO2 [extracellular space] <-> CO2 [cytosol]. CO2 Transporter via Diffusion, no gene assigned.
- Co2+ [cytosol] <-> Co2+ [extracellular space]. cobalt transport in/out via permease (no H+), encoded by CEQ75_RS05560 or CEQ75_RS14815.
- chromate [cytosol] + H+ [extracellular space] <-> chromate [extracellular space] + H+ [cytosol]. chromate transport out via proton antiport, encoded by CEQ75_RS04590 or CEQ75_RS04595.
- cytosine [extracellular space] + H+ [extracellular space] -> cytosine [cytosol] + H+ [cytosol]. cytosine transport in via proton symport, encoded by CEQ75_RS07285.
- D-alanine [extracellular space] + H+ [extracellular space] <-> D-alanine [cytosol] + H+ [cytosol]. D-Alanine Transport via Proton Symport, encoded by CEQ75_RS01745 or (CEQ75_RS01745 and unknown gene).
- ATP [cytosol] + 2-deoxy-D-ribose [extracellular space] + H2O [cytosol] -> ADP [cytosol] + 2-deoxy-D-ribose [cytosol] + H+ [cytosol] + phosphate [cytosol]. Deoxyribose transport via ABC system, encoded by unknown gene and (CEQ75_RS03805 or CEQ75_RS08925) and unknown genes.
- H+ [extracellular space] + D-serine [extracellular space] <-> H+ [cytosol] + D-serine [cytosol]. d_Serine transport via proton symport, encoded by CEQ75_RS01745.
- ATP [cytosol] + ethanesulfonate [extracellular space] + H2O [cytosol] -> ADP [cytosol] + ethanesulfonate [cytosol] + H+ [cytosol] + phosphate [cytosol]. ethanesulfonate transport via ABC system, encoded by unknown gene and CEQ75_RS09645 and unknown gene.
- ATP [cytosol] + Fe2+ [extracellular space] + H2O [cytosol] -> ADP [cytosol] + Fe2+ [cytosol] + H+ [cytosol] + phosphate [cytosol]. iron (II) transport via ABC system, encoded by CEQ75_RS06405 or CEQ75_RS02555.
- ATP [cytosol] + Fe3+ [extracellular space] + H2O [cytosol] -> ADP [cytosol] + Fe3+ [cytosol] + H+ [cytosol] + phosphate [cytosol]. iron (III) transport via ABC system (EC 3.6.3.30), no gene assigned.
- ATP [cytosol] + 2 Citrate [extracellular space] + Fe3+ [extracellular space] + H2O [cytosol] -> ADP [cytosol] + 2 Citrate [cytosol] + Fe3+ [cytosol] + H+ [cytosol] + phosphate [cytosol]. iron (III) dicitrate transport via ABC system, encoded by CEQ75_RS07840.
- Formate [extracellular space] <-> Formate [cytosol]. formate transport via diffusion, no gene assigned.
- D-Galacturonate [cytosol] + H+ [cytosol] <-> D-Galacturonate [extracellular space] + H+ [extracellular space]. galacturonate transport in via proton symport, encoded by CEQ75_RS10545.
- glycolaldehyde [extracellular space] <-> glycolaldehyde [cytosol]. Glycoaldehydye reversible transport, no gene assigned.
- D-glucuronate [extracellular space] + H+ [extracellular space] <-> D-glucuronate [cytosol] + H+ [cytosol]. glucuronate transport in via proton symport, encoded by CEQ75_RS10545.
- ATP [cytosol] + Glycyl-L-asparagine [extracellular space] + H2O [cytosol] -> ADP [cytosol] + Glycyl-L-asparagine [cytosol] + H+ [cytosol] + phosphate [cytosol]. Glycyl-L-asparagine transport via ABC system, encoded by CEQ75_RS08025 or CEQ75_RS01205 or CEQ75_RS08020 or CEQ75_RS01215.
- ATP [cytosol] + Glycyl-L-aspartate [extracellular space] + H2O [cytosol] -> ADP [cytosol] + Glycyl-L-aspartate [cytosol] + H+ [cytosol] + phosphate [cytosol]. Glycyl-L-aspartate transport via ABC system, encoded by CEQ75_RS08025 or CEQ75_RS01205 or CEQ75_RS08020 or CEQ75_RS01215.
- glycine betaine [extracellular space] + H+ [extracellular space] <-> glycine betaine [cytosol] + H+ [cytosol]. Glycine betaine transport via proton symport, reversible, encoded by CEQ75_RS08885 or CEQ75_RS06310 or CEQ75_RS14805.
- ATP [cytosol] + Gly-Cys [extracellular space] + H2O [cytosol] -> ADP [cytosol] + Gly-Cys [cytosol] + H+ [cytosol] + phosphate [cytosol]. Gly-Cys ABC transporter, encoded by CEQ75_RS08025 or CEQ75_RS01205 or CEQ75_RS08020 or CEQ75_RS01215.
- ATP [cytosol] + Glycyl-L-glutamine [extracellular space] + H2O [cytosol] -> ADP [cytosol] + Glycyl-L-glutamine [cytosol] + H+ [cytosol] + phosphate [cytosol]. Glycyl-L-glutamine transport via ABC system, encoded by CEQ75_RS08025 or CEQ75_RS01205 or CEQ75_RS08020 or CEQ75_RS01215.
- ATP [cytosol] + Glycyl-L-glutamate [extracellular space] + H2O [cytosol] -> ADP [cytosol] + Glycyl-L-glutamate [cytosol] + H+ [cytosol] + phosphate [cytosol]. Glycyl-L-glutamate transport via ABC system, encoded by CEQ75_RS08025 or CEQ75_RS01205 or CEQ75_RS08020 or CEQ75_RS01215.
- Glycylleucine [extracellular space] + H+ [extracellular space] -> Glycylleucine [cytosol] + H+ [cytosol]. Transport of Glycylleucine by the Apical Pept1 Amino Acid Transporters, encoded by CEQ75_RS08025 or CEQ75_RS01205 or CEQ75_RS08020 or CEQ75_RS01215.
- ATP [cytosol] + Glycyl-L-methionine [extracellular space] + H2O [cytosol] -> ADP [cytosol] + Glycyl-L-methionine [cytosol] + H+ [cytosol] + phosphate [cytosol]. Glycyl-L-methionine transport via ABC system, encoded by CEQ75_RS08025 or CEQ75_RS01205 or CEQ75_RS08020 or CEQ75_RS01215.
- ATP [cytosol] + Glycylphenylalanine [extracellular space] + H2O [cytosol] -> ADP [cytosol] + Glycylphenylalanine [cytosol] + H+ [cytosol] + phosphate [cytosol]. Glycyl-L-phenylalanine transport via ABC system, encoded by CEQ75_RS08025 or CEQ75_RS01205 or CEQ75_RS08020 or CEQ75_RS01215.
- ATP [cytosol] + Glycylproline [extracellular space] + H2O [cytosol] -> ADP [cytosol] + Glycylproline [cytosol] + H+ [cytosol] + phosphate [cytosol]. Glycyl-L-proline transport via ABC system, encoded by CEQ75_RS08025 or CEQ75_RS01205 or CEQ75_RS08020 or CEQ75_RS01215.
- ATP [cytosol] + Glycyl-L-tyrosine [extracellular space] + H2O [cytosol] -> ADP [cytosol] + Glycyl-L-tyrosine [cytosol] + H+ [cytosol] + phosphate [cytosol]. Glycyl-L-tyrosine transport via ABC system, encoded by CEQ75_RS08025 or CEQ75_RS01205 or CEQ75_RS08020 or CEQ75_RS01215.
- Glycine [extracellular space] + H+ [extracellular space] <-> Glycine [cytosol] + H+ [cytosol]. Glycine Reversible Transport via Proton Symport, encoded by CEQ75_RS01745.
- H2O [extracellular space] <-> H2O [cytosol]. H2O Transport via Diffusion, no gene assigned.
- ATP [cytosol] + H2O [cytosol] + Protoheme [extracellular space] -> ADP [cytosol] + H+ [cytosol] + Protoheme [cytosol] + phosphate [cytosol]. Heme transport via ABC system (EC 3.6.3.41), no gene assigned.
- ATP [cytosol] + H2O [cytosol] + hexanesulfonate [extracellular space] -> ADP [cytosol] + H+ [cytosol] + hexanesulfonate [cytosol] + phosphate [cytosol]. hexanesulfonate transport via ABC system, encoded by CEQ75_RS09645 and unknown genes.
- ATP [cytosol] + H2O [cytosol] + Hg2+ [cytosol] -> ADP [cytosol] + H+ [cytosol] + Hg2+ [extracellular space] + phosphate [cytosol]. Mercury (Hg+2) ABC transporter, encoded by CEQ75_RS11485 or CEQ75_RS16155 or CEQ75_RS07430.
- ATP [cytosol] + H2O [cytosol] + L-isoleucine [extracellular space] -> ADP [cytosol] + H+ [cytosol] + L-isoleucine [cytosol] + phosphate [cytosol]. L-isoleucine transport via ABC system, encoded by (CEQ75_RS03630 or CEQ75_RS04925) or CEQ75_RS03610 or (CEQ75_RS04915 or CEQ75_RS03620) or (CEQ75_RS04920 or CEQ75_RS03625) or (CEQ75_RS03615 or CEQ75_RS04910).
- H+ [extracellular space] + L-isoleucine [extracellular space] <-> H+ [cytosol] + L-isoleucine [cytosol]. L-isoleucine reversible transport via proton symport, encoded by CEQ75_RS10430.
- ATP [cytosol] + H2O [cytosol] + Isethionic acid [extracellular space] -> ADP [cytosol] + H+ [cytosol] + Isethionic acid [cytosol] + phosphate [cytosol]. isethionate transport via ABC system, encoded by unknown gene and CEQ75_RS09645 and unknown gene.
- lanosterol [extracellular space] <-> lanosterol [cytosol]. Lanosterol transport, no gene assigned.
- L-cysteate(1-) [extracellular space] + ATP [cytosol] + H2O [cytosol] -> L-cysteate(1-) [cytosol] + ADP [cytosol] + H+ [cytosol] + phosphate [cytosol]. L-cysteate transport via ABC system, encoded by unknown genes and CEQ75_RS09645.
- ATP [cytosol] + H2O [cytosol] + L-leucine [extracellular space] -> ADP [cytosol] + H+ [cytosol] + L-leucine [cytosol] + phosphate [cytosol]. L-leucine transport via ABC system, encoded by (CEQ75_RS03630 or CEQ75_RS04925) or CEQ75_RS03610 or (CEQ75_RS03620 or CEQ75_RS04915) or (CEQ75_RS03625 or CEQ75_RS04920) or (CEQ75_RS03615 or CEQ75_RS04910).
- H+ [extracellular space] + L-leucine [extracellular space] <-> H+ [cytosol] + L-leucine [cytosol]. L-leucine reversible transport via proton symport, encoded by CEQ75_RS10430.
- H+ [extracellular space] + L-lysine [cytosol] <-> H+ [cytosol] + L-lysine [extracellular space]. L-lysine transport out via proton antiport reversible, encoded by CEQ75_RS16420.
- ATP [cytosol] + H2O [cytosol] + L-methionyl-L-alanine [extracellular space] -> ADP [cytosol] + H+ [cytosol] + L-methionyl-L-alanine [cytosol] + phosphate [cytosol]. L-methionyl-L-alanine transport via ABC system, encoded by CEQ75_RS08025 or CEQ75_RS01205 or CEQ75_RS08020 or CEQ75_RS01215.
- ATP [cytosol] + H2O [cytosol] + D-Methionine [extracellular space] -> ADP [cytosol] + H+ [cytosol] + D-Methionine [cytosol] + phosphate [cytosol]. D-methionine transport via ABC system, encoded by CEQ75_RS12140 and CEQ75_RS12150 and unknown gene.
- ATP [cytosol] + H2O [cytosol] + L-Methionine Sulfoxide [extracellular space] -> ADP [cytosol] + H+ [cytosol] + L-Methionine Sulfoxide [cytosol] + phosphate [cytosol]. L-methionine S-oxide transport via ABC system, encoded by CEQ75_RS12150 and unknown gene and CEQ75_RS12140.
- ATP [cytosol] + H2O [cytosol] + L-methionine-R-sulfoxide [extracellular space] -> ADP [cytosol] + H+ [cytosol] + L-methionine-R-sulfoxide [cytosol] + phosphate [cytosol]. L-methionine R-oxide transport via ABC system, encoded by CEQ75_RS12150 and unknown gene and CEQ75_RS12140.
- ATP [cytosol] + H2O [cytosol] + L-methionine [extracellular space] -> ADP [cytosol] + H+ [cytosol] + L-methionine [cytosol] + phosphate [cytosol]. L-methionine transport via ABC system, encoded by CEQ75_RS12140 and CEQ75_RS12150 and unknown gene.
- Menaquinone 7 [extracellular space] -> Menaquinone 7 [cytosol]. Menaquinone secretion (menaquinone 7), no gene assigned.
- H+ [extracellular space] + Mn2+ [extracellular space] -> H+ [cytosol] + Mn2+ [cytosol]. manganese transport in via proton symport, no gene assigned.
- ATP [cytosol] + H2O [cytosol] + 3-(n-Morpholino)Propanesulfonic Acid [extracellular space] -> ADP [cytosol] + H+ [cytosol] + 3-(n-Morpholino)Propanesulfonic Acid [cytosol] + phosphate [cytosol]. MOPS transport via ABC system, encoded by unknown gene and CEQ75_RS09645 and unknown gene.
- ATP [cytosol] + H2O [cytosol] + methanesulfonate [extracellular space] -> ADP [cytosol] + H+ [cytosol] + methanesulfonate [cytosol] + phosphate [cytosol]. methanesulfonate transport via ABC system (periplasm), encoded by unknown gene and CEQ75_RS09645 and unknown gene.
- Nicotinate [extracellular space] -> Nicotinate [cytosol]. Uptake of Nicotinic Acid, no gene assigned.
- H+ [extracellular space] + Sodium [cytosol] <-> H+ [cytosol] + Sodium [extracellular space]. Sodium Proton Antiporter (H:Na Is 1:1), encoded by CEQ75_RS03230 or (unknown gene and CEQ75_RS03230).
- Ammonium [extracellular space] <-> Ammonium [cytosol]. Transport of Ammonium ion (EC 3.2.1.18), no gene assigned.
- O2 [extracellular space] -> O2 [cytosol]. O2 transport in via diffusion, no gene assigned.
- oxalate(2-) [cytosol] -> oxalate(2-) [extracellular space]. Oxalate secretion by diffusion, no gene assigned.
- ATP [cytosol] + H2O [cytosol] + Lead [cytosol] -> ADP [cytosol] + H+ [cytosol] + Lead [extracellular space] + phosphate [cytosol]. Lead (Pb+2) ABC transporter, encoded by CEQ75_RS07430 or CEQ75_RS16155 or CEQ75_RS11485.
- ATP [cytosol] + H2O [cytosol] + phosphate [extracellular space] -> ADP [cytosol] + H+ [cytosol] + 2 phosphate [cytosol]. phosphate transport via ABC system (EC 3.6.3.27), encoded by CEQ75_RS06595 and CEQ75_RS06600 and CEQ75_RS06585 and CEQ75_RS06590.
- H+ [extracellular space] + phosphate [extracellular space] -> H+ [cytosol] + phosphate [cytosol]. PIt6b irreversible, encoded by CEQ75_RS01410.
- 3 Sodium [extracellular space] + phosphate [extracellular space] -> 3 Sodium [cytosol] + phosphate [cytosol]. PIt7ir, encoded by CEQ75_RS09090.
- Sodium [extracellular space] + (R)-Pantothenate [extracellular space] -> Sodium [cytosol] + (R)-Pantothenate [cytosol]. Pantothenate sodium symporter, encoded by CEQ75_RS00395 or CEQ75_RS02485.
- H+ [cytosol] + Diphosphate [cytosol] -> H+ [extracellular space] + Diphosphate [extracellular space]. Diphosphate export via proton symport, encoded by CEQ75_RS01410.
- H+ [extracellular space] + Riboflavin [extracellular space] <-> H+ [cytosol] + Riboflavin [cytosol]. riboflavin transport in via proton symport reversible, no gene assigned.
- H+ [extracellular space] + L-serine [extracellular space] <-> H+ [cytosol] + L-serine [cytosol]. L-serine reversible transport via proton symport, encoded by CEQ75_RS01745.
- H+ [extracellular space] + sulfate [extracellular space] <-> H+ [cytosol] + sulfate [cytosol]. sulfate transport in via proton symport, no gene assigned.
- ATP [cytosol] + H2O [cytosol] + Spermidine [extracellular space] -> ADP [cytosol] + H+ [cytosol] + phosphate [cytosol] + Spermidine [cytosol]. spermidine transport via ABC system (EC 3.6.3.31), no gene assigned.
- H+ [extracellular space] + Succinate [extracellular space] <-> H+ [cytosol] + Succinate [cytosol]. succinate transport via proton symport, no gene assigned.
- ATP [cytosol] + H2O [cytosol] + sulfoacetate [extracellular space] -> ADP [cytosol] + H+ [cytosol] + phosphate [cytosol] + sulfoacetate [cytosol]. sulfoacetate transport via ABC system, encoded by unknown gene and CEQ75_RS09645 and unknown gene.
- ATP [cytosol] + H2O [cytosol] + Taurine [extracellular space] -> ADP [cytosol] + H+ [cytosol] + phosphate [cytosol] + Taurine [cytosol]. taurine transport via ABC system (EC 3.6.3.36), encoded by (unknown gene and CEQ75_RS09645 and unknown gene) or CEQ75_RS08035 or CEQ75_RS08040.
- H+ [cytosol] + Thiamin [extracellular space] <-> H+ [extracellular space] + Thiamin [cytosol]. Thiamine Transport in via Proton Antiport, encoded by CEQ75_RS07285.
- H+ [extracellular space] + uracil [extracellular space] -> H+ [cytosol] + uracil [cytosol]. uracil transport in via proton symport, encoded by CEQ75_RS07285 or CEQ75_RS09065.
- ATP [cytosol] + H2O [cytosol] + L-valine [extracellular space] -> ADP [cytosol] + H+ [cytosol] + phosphate [cytosol] + L-valine [cytosol]. L-valine transport via ABC system, encoded by (CEQ75_RS03630 or CEQ75_RS04925) or CEQ75_RS03610 or (CEQ75_RS04915 or CEQ75_RS03620) or (CEQ75_RS04920 or CEQ75_RS03625) or (CEQ75_RS03615 or CEQ75_RS04910).
- H+ [extracellular space] + L-valine [extracellular space] <-> H+ [cytosol] + L-valine [cytosol]. L-valine reversible transport via proton symport, encoded by CEQ75_RS10430.
- H+ [extracellular space] + Xanthine [extracellular space] -> H+ [cytosol] + Xanthine [cytosol]. xanthine transport in via proton symport, encoded by CEQ75_RS09160.
- ATP [cytosol] + H2O [cytosol] + Zinc [extracellular space] -> ADP [cytosol] + H+ [cytosol] + phosphate [cytosol] + Zinc [cytosol]. zinc transport via ABC system (EC 3.6.3.5), encoded by unknown genes and CEQ75_RS06410.
- L-arginine [extracellular space] + Ornithine [cytosol] <-> L-arginine [cytosol] + Ornithine [extracellular space]. Y+Lat2 Utilized Transport, encoded by CEQ75_RS15500.
- Chloride [extracellular space] <-> Chloride [cytosol]. Major Facilitator(MFS) TCDB:2.A.1.14.6, no gene assigned.
- ATP [cytosol] + Cu2+ [extracellular space] + H2O [cytosol] -> ADP [cytosol] + Cu2+ [cytosol] + H+ [cytosol] + phosphate [cytosol]. Copper transport via ABC system (EC 3.6.3.4), encoded by CEQ75_RS14790 or CEQ75_RS11485 or CEQ75_RS16155 or CEQ75_RS07430.
- ATP [cytosol] + Cu2+ [cytosol] + H2O [cytosol] -> ADP [cytosol] + Cu2+ [extracellular space] + H+ [cytosol] + phosphate [cytosol]. Copper export via ATPase (EC 3.6.3, 3.6.3.4), encoded by CEQ75_RS14790 or CEQ75_RS16155 or CEQ75_RS07430 or CEQ75_RS11485.
- ATP [cytosol] + H2O [cytosol] + potassium [extracellular space] -> ADP [cytosol] + H+ [extracellular space] + potassium [cytosol] + phosphate [cytosol]. H+/K+ Gastric/Non-Gastric P-ATPase And ABC ATPase (EC 3.6.3.10, 3.6.3.12), encoded by CEQ75_RS00610 or CEQ75_RS00605 or CEQ75_RS00620.
- potassium [extracellular space] <-> potassium [cytosol]. potassium transport via uniport reversible (facilitated diffusion), no gene assigned.
- H+ [extracellular space] + potassium [cytosol] -> H+ [cytosol] + potassium [extracellular space]. potassium proton antiporter irreversible, encoded by (CEQ75_RS14635 or CEQ75_RS10160) or (CEQ75_RS00630 or CEQ75_RS14640).
- ATP [cytosol] + H2O [cytosol] + magnesium [extracellular space] -> ADP [cytosol] + H+ [cytosol] + magnesium [cytosol] + phosphate [cytosol]. magnesium transport via ABC system (EC 3.6.3.2), no gene assigned.
- magnesium [cytosol] <-> magnesium [extracellular space]. magnesium transport in/out via permease (no H+), encoded by CEQ75_RS14815 or CEQ75_RS05560.
- ATP [cytosol] + H2O [cytosol] + D-ribose [cytosol] -> ADP [cytosol] + H+ [cytosol] + phosphate [cytosol] + D-ribose [extracellular space]. D-ribose transport out via ABC system, encoded by unknown gene and (CEQ75_RS03805 or CEQ75_RS08925) and unknown genes.
- ATP [cytosol] + H2O [cytosol] + D-ribose [extracellular space] -> ADP [cytosol] + H+ [cytosol] + phosphate [cytosol] + D-ribose [cytosol]. D-ribose transport via ABC system (EC 3.6.3.17), encoded by unknown gene and (CEQ75_RS03805 or CEQ75_RS08925) and unknown genes.

Genes: CEQ75_RS10625, CEQ75_RS06385, CEQ75_RS07845, CEQ75_RS06390, CEQ75_RS06380, CEQ75_RS07935, CEQ75_RS08025, CEQ75_RS01205, CEQ75_RS08020, CEQ75_RS01215, CEQ75_RS07285, CEQ75_RS08885, CEQ75_RS14805, CEQ75_RS06310, CEQ75_RS05375, CEQ75_RS09645, CEQ75_RS11485, CEQ75_RS16155, CEQ75_RS07430, CEQ75_RS06025, CEQ75_RS05560, CEQ75_RS14815, CEQ75_RS04590, CEQ75_RS04595, CEQ75_RS14790, CEQ75_RS01745, CEQ75_RS03805, CEQ75_RS08925, CEQ75_RS06405, CEQ75_RS02555, CEQ75_RS07840, CEQ75_RS10545, CEQ75_RS00610, CEQ75_RS00605, CEQ75_RS00620, CEQ75_RS03630, CEQ75_RS04925, CEQ75_RS03610, CEQ75_RS04915, CEQ75_RS03620, CEQ75_RS04920, CEQ75_RS03625, CEQ75_RS03615, CEQ75_RS04910, CEQ75_RS10430, CEQ75_RS14635, CEQ75_RS10160, CEQ75_RS00630, CEQ75_RS14640, CEQ75_RS16420, CEQ75_RS12140, CEQ75_RS12150, CEQ75_RS03230, CEQ75_RS06595, CEQ75_RS06600, CEQ75_RS06585, CEQ75_RS06590, CEQ75_RS01410, CEQ75_RS09090, CEQ75_RS00395, CEQ75_RS02485, CEQ75_RS08035, CEQ75_RS08040, CEQ75_RS09065, CEQ75_RS09160, CEQ75_RS06410, CEQ75_RS15500